A KEGG organism pathway
Organism: Phosphitispora sp. TUW77 (Prokaryotes > Bacteria > Clostridia > Phosphitispora)
Projected from a reference pathway through KEGG orthologs, so not all of it need apply to this organism.
Only part of this genome's gene assignments is listed here.

Genes
* htpG (ABFY19_03765): molecular chaperone HtpG [K04079]

The pathway described above: Protein processing in endoplasmic reticulum - Phosphitispora sp. TUW77
KEGG pathway phos04141
Class: Genetic Information Processing > Folding, sorting and degradation
